# Folate transport and metabolism - Campylobacter novaezeelandiae
KEGG pathway cnv04981
Organism: Campylobacter novaezeelandiae (Prokaryotes > Bacteria > Campylobacterota > Campylobacter)
Projected from a reference pathway through KEGG orthologs, so not all of it need apply to this organism.
Only part of this genome's gene assignments is listed here.
Class: Organismal Systems > Digestive system

[Genes]
* glyA (CNZW441b_0430): serine hydroxymethyltransferase [K00600; EC 2.1.2.1]
* fau (CNZW441b_1181): 5-formyltetrahydrofolate cycloligase [K01934; EC 6.3.3.2]
